Organism: Zea mays
Source: MapMan bin assignment (MapMan store resource 537)

Genes assigned to this bin (7):
- Zm00001d015406
- LOC100284774 (aldehyde dehydrogenase 3B1)
- LOC100285809 (aldehyde dehydrogenase, dimeric NADP-preferring)
- LOC541913 (cytosolic aldehyde dehydrogenase RF2C)
- LOC100281700 (aldehyde dehydrogenase, dimeric NADP-preferring)
- LOC103631977 (indole-3-acetaldehyde oxidase-like)
- LOC100382449 (Aldehyde dehydrogenase)

MapMan bin: Enzyme classification > EC_1 oxidoreductases > EC_1.2 oxidoreductase acting on aldehyde or oxo group of donor
Identifier: 50.1.2
Parent bin: Enzyme classification > EC_1 oxidoreductases
